DTTP biosynthesis in Actinophytocola xanthii

Class: Pyrimidine metabolism. Proteins placed by automatic annotation (unreviewed entries).

Member: thymidylate synthase (FAD) (EC 2.1.1.148). Genes: thyX (BU204_31315, A0A1Q8C8V9)
  dUMP + (6R)-5,10-methylene-5,6,7,8-tetrahydrofolate + NADPH + H(+) = dTMP + (6S)-5,6,7,8-tetrahydrofolate + NADP(+) [RHEA:29043]
